Protein biosynthesis > ribosome biogenesis > rRNA biosynthesis > post-transcriptional rRNA modification > methylation
Punica granatum, MapMan bin assignment (PLAZA 5.0)

Identifier: 17.1.1.2.1
Parent bin: Protein biosynthesis > ribosome biogenesis > rRNA biosynthesis > post-transcriptional rRNA modification
Child terms with annotated genes: Protein biosynthesis > ribosome biogenesis > rRNA biosynthesis > post-transcriptional rRNA modification > methylation > rRNA adenosine dimethylase (DIM1A) (1); Protein biosynthesis > ribosome biogenesis > rRNA biosynthesis > post-transcriptional rRNA modification > methylation > rRNA adenosine dimethylase (DIM1B) (1); Protein biosynthesis > ribosome biogenesis > rRNA biosynthesis > post-transcriptional rRNA modification > methylation > rRNA adenosine dimethylase (PFC) (1); Protein biosynthesis > ribosome biogenesis > rRNA biosynthesis > post-transcriptional rRNA modification > methylation > rRNA guanosine methyltransferase (RID2/Bud23/WBSCR22) (1); Protein biosynthesis > ribosome biogenesis > rRNA biosynthesis > post-transcriptional rRNA modification > methylation > C/D small nucleolar ribonucleoprotein (snoRNP) rRNA methylation complex (5)

Protein biosynthesis > ribosome biogenesis > rRNA biosynthesis > post-transcriptional rRNA modification > methylation > rRNA adenosine dimethylase (DIM1A) (1):
PGR119G2169

Protein biosynthesis > ribosome biogenesis > rRNA biosynthesis > post-transcriptional rRNA modification > methylation > rRNA adenosine dimethylase (DIM1B) (1):
PGR102G2909

Protein biosynthesis > ribosome biogenesis > rRNA biosynthesis > post-transcriptional rRNA modification > methylation > rRNA adenosine dimethylase (PFC) (1):
PGR031G3648

Protein biosynthesis > ribosome biogenesis > rRNA biosynthesis > post-transcriptional rRNA modification > methylation > rRNA guanosine methyltransferase (RID2/Bud23/WBSCR22) (1):
PGR044G0126

Protein biosynthesis > ribosome biogenesis > rRNA biosynthesis > post-transcriptional rRNA modification > methylation > C/D small nucleolar ribonucleoprotein (snoRNP) rRNA methylation complex (5):
PGR119G1634, PGR142G2863, PGR044G2092, PGR044G1203, PGR042G2966
